Organism: Lolium perenne
Source: MapMan bin assignment (PLAZA 5.0)

Envelope to bridging (3):
V3.Lp_chr4_0G15154 V3.Lp_chr5_0G2870 V3.Lp_chr5_0G2880

Movement (6):
V3.Lp_chr1_0G3394, V3.Lp_chr1_0G5890, V3.Lp_chr2_0G15652, V3.Lp_chr3_0G10294, V3.Lp_chr3_0G7008, V3.Lp_chr5_0G15206

Shape determination (7):
V3.Lp_chr3_0G21092, V3.Lp_chr1_0G2596, V3.Lp_chr3_0G15842, V3.Lp_chr7_0.1G3230, V3.Lp_chr3_0G18404, V3.Lp_chr2_0G23028, V3.Lp_chr6_0G14344

MapMan bin: Cytoskeleton organisation > nuclear dynamics
Identifier: 20.4
Parent bin: Cytoskeleton organisation
Child terms with annotated genes: Cytoskeleton organisation > nuclear dynamics > nuclear envelope to cytoskeleton bridging (3); Cytoskeleton organisation > nuclear dynamics > nuclear movement (6); Cytoskeleton organisation > nuclear dynamics > nuclear shape determination (7)
